Pathway: Alanine, aspartate and glutamate metabolism - Octopus sinensis (East Asian common octopus)
KEGG pathway osn00250
Organism: Octopus sinensis (East Asian common octopus) (Eukaryotes > Animals > other Protostomes > Mollusks)
Derived from the reference map by orthology, which does not show that the pathway is active here.
Class: Metabolism > Amino acid metabolism

GABA (gamma-Aminobutyrate) shunt (module M00027, complete in this genome):
1. L-Glutamate => 4-Aminobutanoate. L-Glutamate <=> 4-Aminobutanoate + CO2 (R00261, EC 4.1.1.15). Catalysed by glutamate decarboxylase: 115220799.
2. 4-Aminobutanoate <=> Succinate semialdehyde. 4-Aminobutanoate + 2-Oxoglutarate <=> Succinate semialdehyde + L-Glutamate (R01648, EC 2.6.1.19). Catalysed by 4-aminobutyrate aminotransferase / (S)-3-amino-2-methylpropionate transaminase: 115223499, 115223522.
3. Succinate semialdehyde => Succinate. Succinate semialdehyde + NAD+ + H2O <=> Succinate + NADH + H+ (R00713, EC 1.2.1.24). Catalysed by succinate-semialdehyde dehydrogenase: 115209390.

Further reactions:
L-Glutamate <=> Ammonia + 2-Oxoglutarate. L-Glutamate + NAD+ + H2O <=> 2-Oxoglutarate + Ammonia + NADH + H+ (R00243, EC 1.4.1.3). Catalysed by glutamate dehydrogenase (NAD(P)+): 115211648.
L-Glutamine + 2-Oxoglutarate => L-Glutamate. 2 L-Glutamate + NAD+ <=> L-Glutamine + 2-Oxoglutarate + NADH + H+ (R00093, EC 1.4.1.14). Catalysed by glutamate synthase (NADH): 115223129.
L-Glutamate <=> Ammonia + 2-Oxoglutarate. L-Glutamate + NADP+ + H2O <=> 2-Oxoglutarate + Ammonia + NADPH + H+ (R00248, EC 1.4.1.3). Catalysed by glutamate dehydrogenase (NAD(P)+): 115211648.
L-Glutamate => L-Glutamine. ATP + L-Glutamate + Ammonia <=> ADP + Orthophosphate + L-Glutamine (R00253, EC 6.3.1.2). Catalysed by glutamine synthetase: 115222946, 115231737.
L-Glutamine => Ammonia + L-Glutamate. L-Glutamine + H2O <=> L-Glutamate + Ammonia (R00256, EC 6.3.5.5). Catalysed by carbamoyl-phosphate synthase / aspartate carbamoyltransferase / dihydroorotase: 115211025.
Ammonia => Carbamoyl phosphate. 2 ATP + Ammonia + CO2 + H2O <=> 2 ADP + Orthophosphate + Carbamoyl phosphate (R00149, EC 6.3.4.16). Catalysed by carbamoyl-phosphate synthase (ammonia): 115215632.
L-Glutamine => Carbamoyl phosphate. 2 ATP + L-Glutamine + HCO3- + H2O <=> 2 ADP + Orthophosphate + L-Glutamate + Carbamoyl phosphate (R00575, EC 6.3.5.5). Catalysed by carbamoyl-phosphate synthase / aspartate carbamoyltransferase / dihydroorotase: 115211025.
2-Oxoglutaramate => 2-Oxoglutarate. 2-Oxoglutaramate + H2O <=> 2-Oxoglutarate + Ammonia (R00269, EC 3.5.1.3). Catalysed by omega-amidase: 115221687.
L-Glutamine => D-Glucosamine 6-phosphate. L-Glutamine + D-Fructose 6-phosphate <=> L-Glutamate + D-Glucosamine 6-phosphate (R00768, EC 2.6.1.16). Catalysed by glutamine---fructose-6-phosphate transaminase (isomerizing): 115213781.
L-Glutamine => 5-Phosphoribosylamine. 5-Phosphoribosylamine + Diphosphate + L-Glutamate <=> L-Glutamine + 5-Phospho-alpha-D-ribose 1-diphosphate + H2O (R01072, EC 2.4.2.14). Catalysed by amidophosphoribosyltransferase: 115217149.
(S)-1-Pyrroline-5-carboxylate <=> L-Glutamate. (S)-1-Pyrroline-5-carboxylate + NAD+ + 2 H2O <=> L-Glutamate + NADH + H+ (R00707, EC 1.2.1.88). Catalysed by 1-pyrroline-5-carboxylate dehydrogenase: 115217850.
(S)-1-Pyrroline-5-carboxylate <=> L-Glutamate. (S)-1-Pyrroline-5-carboxylate + NADP+ + 2 H2O <=> L-Glutamate + NADPH + H+ (R00708, EC 1.2.1.88). Catalysed by 1-pyrroline-5-carboxylate dehydrogenase: 115217850.
L-Alanine <=> Pyruvate. L-Alanine + 2-Oxoglutarate <=> Pyruvate + L-Glutamate (R00258, EC 2.6.1.2). Catalysed by alanine transaminase: 115209597, 115209692, 115211675, 115220843.
L-Alanine => Pyruvate. L-Alanine + Glyoxylate <=> Pyruvate + Glycine (R00369, EC 2.6.1.44). Catalysed by alanine-glyoxylate transaminase / (R)-3-amino-2-methylpropionate-pyruvate transaminase: 115216892.
2-Oxosuccinamate => Oxaloacetate. 2-Oxosuccinamate + H2O <=> Oxaloacetate + Ammonia (R00348, EC 3.5.1.3). Catalysed by omega-amidase: 115221687.
L-Aspartate <=> Oxaloacetate. L-Aspartate + 2-Oxoglutarate <=> Oxaloacetate + L-Glutamate (R00355, EC 2.6.1.1). Catalysed by aspartate aminotransferase, cytoplasmic: 115219838, 118766256; aspartate aminotransferase, mitochondrial: 115221535.
D-Aspartate => Oxaloacetate. D-Aspartate + H2O + Oxygen <=> Oxaloacetate + Ammonia + Hydrogen peroxide (R00359, EC 1.4.3.1). Catalysed by D-aspartate oxidase: 115226122, 115226586.
L-Asparagine => L-Aspartate. L-Asparagine + H2O <=> L-Aspartate + Ammonia (R00485, EC 3.5.1.1). Catalysed by L-asparaginase / beta-aspartyl-peptidase: 115217384.
L-Aspartate => N6-(1,2-Dicarboxyethyl)-AMP. GTP + IMP + L-Aspartate <=> GDP + Orthophosphate + N6-(1,2-Dicarboxyethyl)-AMP (R01135, EC 6.3.4.4). Catalysed by adenylosuccinate synthase: 115217014.
N6-(1,2-Dicarboxyethyl)-AMP => Fumarate. N6-(1,2-Dicarboxyethyl)-AMP <=> Fumarate + AMP (R01083, EC 4.3.2.2). Catalysed by adenylosuccinate lyase: 115212158.
L-Aspartate => N-Carbamoyl-L-aspartate. Carbamoyl phosphate + L-Aspartate <=> Orthophosphate + N-Carbamoyl-L-aspartate (R01397, EC 2.1.3.2). Catalysed by carbamoyl-phosphate synthase / aspartate carbamoyltransferase / dihydroorotase: 115211025.
L-Aspartate => N-(L-Arginino)succinate. ATP + L-Citrulline + L-Aspartate <=> AMP + Diphosphate + N-(L-Arginino)succinate (R01954, EC 6.3.4.5). Catalysed by argininosuccinate synthase: 115214493.
N-(L-Arginino)succinate => Fumarate. N-(L-Arginino)succinate <=> Fumarate + L-Arginine (R01086, EC 4.3.2.1). Catalysed by argininosuccinate lyase: 115217262, 115224245.
N-Acetylaspartylglutamate => N-Acetyl-L-aspartate. N-Acetylaspartylglutamate + H2O <=> N-Acetyl-L-aspartate + L-Glutamate (R10687, EC 3.4.17.21). Catalysed by glutamate carboxypeptidase II (folate hydrolase 1): 115216731, 115218023.
N-Acetylaspartylglutamylglutamate => N-Acetylaspartylglutamate. N-Acetylaspartylglutamylglutamate + H2O <=> N-Acetylaspartylglutamate + L-Glutamate (R10688, EC 3.4.17.21). Catalysed by glutamate carboxypeptidase II (folate hydrolase 1): 115216731, 115218023.

Compounds on the reference map, across all species:
Ammonia; Pyruvate; L-Glutamate; 2-Oxoglutarate; Oxaloacetate; L-Alanine; Succinate; L-Aspartate; L-Glutamine; Fumarate; L-Asparagine; Citrate; Carbamoyl phosphate; Succinate semialdehyde; 4-Aminobutanoate; D-Glucosamine 6-phosphate; D-Aspartate; N-Carbamoyl-L-aspartate; 2-Oxoglutaramate; N-Acetyl-L-aspartate; 2-Oxosuccinamate; 5-Phosphoribosylamine; N-(L-Arginino)succinate; N6-(1,2-Dicarboxyethyl)-AMP; (S)-1-Pyrroline-5-carboxylate; N-Acetylaspartylglutamate; beta-Citryl-L-glutamate; N-Acetylaspartylglutamylglutamate

Modules complete in this genome:
GABA (gamma-Aminobutyrate) shunt (M00027)

Related pathways:
Glycolysis / Gluconeogenesis; Citrate cycle (TCA cycle); Arginine biosynthesis; Purine metabolism; Pyrimidine metabolism; Glycine, serine and threonine metabolism; Arginine and proline metabolism; Histidine metabolism; beta-Alanine metabolism; D-Amino acid metabolism; Glutathione metabolism; Amino sugar and nucleotide sugar metabolism; Pyruvate metabolism; Glyoxylate and dicarboxylate metabolism; Butanoate metabolism; Nicotinate and nicotinamide metabolism; Pantothenate and CoA biosynthesis; Porphyrin metabolism; Nitrogen metabolism
